L-arabinan degradation in Asticcacaulis biprosthecium C19

Class: Glycan metabolism. Proteins placed by automatic annotation (unreviewed entries).

Other members. Genes: ABI_13260 (F4QI21)
